Organism: Pararhizobium polonicum. Proteins placed by automatic annotation (unreviewed entries).

Sub-pathway: glutaryl-CoA from L-lysine
Step 6 of 6: dihydrolipoyllysine-residue succinyltransferase (EC 2.3.1.61). Genes: ADU59_16955 (A0A1C7NZI8)
  N(6)-[(R)-dihydrolipoyl]-L-lysyl-[protein] + succinyl-CoA = N(6)-[(R)-S(8)-succinyldihydrolipoyl]-L-lysyl-[protein] + CoA [RHEA:15213]

Pathway: L-lysine degradation via saccharopine pathway (amino-acid degradation) in Pararhizobium polonicum.
